One subsystem of EMBL GEMs Paracoccus sediminis DSM 26170, a genome-scale metabolic model of Paracoccus sediminis DSM 26170: 3 reactions and 3 genes.
The model file names no subsystems; reactions are grouped by the subsystem or pathway that their identifiers have in BiGG, VMH, KEGG or MetaCyc, so a group may be only a fragment of its pathway.

1. Benzoylsuccinyl-CoA thiolase
   CoA + 4 H+ + O-Succinylbenzoyl-CoA <=> Succinyl-CoA + Benzoyl-CoA  (cytosol)

2. Succinyl:4-hydroxybenzoate CoA transferase
   4-Hydroxybenzoate + Succinyl-CoA <=> Succinate + 4 hydroxybenoyl CoA  (cytosol)

3. 4-hydroxybenzoylCoA reducatse
   6 H+ + 4 hydroxybenoyl CoA + Ferredoxin (reduced form 4:2) => H2O + Benzoyl-CoA + Ferredoxin (oxidized form 4:2)  (cytosol)
   Genes: WP_089386883.1 and WP_089386884.1 and WP_089386885.1

Genes: WP_089386883.1, WP_089386884.1, WP_089386885.1

Subsystem: Aromatic Compound degradation